Carbohydrate-active enzymes of one genome, by CAZy family (locus or protein name [GenBank protein]).
Glycoside Hydrolases (GH) in 52 proteins; GlycosylTransferases (GT) in 36 proteins; Carbohydrate Esterases (CE) in 3 proteins; Auxiliary Activitys (AA) in 2 proteins; Carbohydrate-Binding Modules (CBM) in 19 proteins

GH1
  AL537_17790 [AVF61198.1]
GH2
  AL537_18635 [AVF61357.1]
  AL537_00830 [AVF58049.1]
GH3
  AL537_07255 [AVF59155.1]
GH4
  AL537_02155 [AVF58268.1]
GH5
  AL537_00790 [AVF58042.1]
GH9
  AL537_01250 [AVF58127.1]
GH13
  AL537_25695 [AVF62652.1]
  AL537_25560 [AVF62627.1]
  AL537_25800 [AVF62672.1]
  AL537_04660 [AVF58682.1]
  AL537_23755 [AVF62300.1]
  AL537_08180 (TreC) [AVF59321.1]
  AL537_21975 [AVF61965.1]
GH18
  AL537_19475 [AVF61509.1]
GH18+CBM5
  AL537_17205 [AVF61092.1]
GH19+CBM5
  AL537_07655 [AVF59223.1]
GH20
  AL537_01260 [AVF58129.1]
  AL537_08505 [AVF59364.1]
GH23
  AL537_07285 [AVF59161.1]
  AL537_02020 [AVF58263.1]
  AL537_07955 [AVF59276.1]
  AL537_07310 [AVF59166.1]
  AL537_18180 [AVF61271.1]
GH23+CBM50+CBM50+CBM50
  AL537_00255 [AVF57943.1]
GH24
  AL537_15845 [AVF60695.1]
GH32
  AL537_18920 [AVF61412.1]
GH36
  AL537_10415 [AVF59720.1]
GH63
  AL537_17365 [AVF61122.1]
GH73
  AL537_08645 [AVF59391.1]
GH77
  AL537_25710 [AVF62655.1]
GH92
  AL537_18360 [AVF61304.1]
  AL537_18375 [AVF61307.1]
  AL537_18355 [AVF61303.1]
  AL537_18370 [AVF61306.1]
  AL537_18365 [AVF61305.1]
GH94
  AL537_01265 [AVF58130.1]
GH102
  AL537_00655 [AVF58015.1]
GH103
  AL537_09095 [AVF59477.1]
GHnc
  AL537_12330 [AVF60073.1]
  AL537_01505 [AVF58176.1]
  AL537_09225 [AVF59501.1]
  AL537_15445 [AVF60621.1]
  AL537_08225 [AVF59330.1]
GT1
  AL537_06390 [AVF58992.1]
GT2
  AL537_05565 [AVF58840.1]
  AL537_18820 [AVF61393.1]
  AL537_16655 [AVF60988.1]
  AL537_05570 [AVF60877.1]
  AL537_12015 [AVF60020.1]
  AL537_09170 [AVF59490.1]
GT4
  AL537_05800 [AVF58884.1]
  AL537_24615 [AVF62448.1]
  AL537_12050 [AVF60025.1]
  AL537_12045 [AVF60024.1]
  AL537_24630 [AVF62451.1]
  AL537_12055 [AVF60026.1]
  AL537_12020 [AVF60923.1]
  AL537_05750 [AVF58875.1]
GT5
  AL537_09830 [AVF59608.1]
GT9
  AL537_05640 (WaaF) [AVF58854.1]
  AL537_05575 [AVF58841.1]
GT19
  AL537_00300 [AVF57952.1]
GT25
  AL537_05630 [AVF58852.1]
GT26
  AL537_05755 [AVF58876.1]
GT28
  AL537_06820 (MurG) [AVF59072.1]
GT30
  AL537_05635 [AVF58853.1]
GT35
  AL537_25715 [AVF62656.1]
GT44
  AL537_24060 [AVF62353.1]
GT51
  AL537_01315 (MrcB) [AVF58140.1]
  AL537_02775 [AVF58375.1]
  AL537_25700 [AVF62653.1]
GT56
  AL537_05710 [AVF58868.1]
GT84+GH189+GH94
  AL537_13815 [AVF60340.1]
GT119
  AL537_06815 [AVF59071.1]
  AL537_17030 [AVF61058.1]
  AL537_08230 [AVF59331.1]
GT121
  AL537_12035 [AVF60924.1]
GTnc
  AL537_12030 [AVF60022.1]
  AL537_05790 [AVF60879.1]
CE4+CBM12+CBM12
  AL537_02175 [AVF58271.1]
CE9
  AL537_08860 [AVF59432.1]
CE11
  AL537_06845 (LpxC) [AVF59077.1]
AA10+CBM5
  AL537_17315 [AVF61113.1]
AA10+CBM73
  AL537_25600 [AVF62635.1]
CBM5
  AL537_13180 [AVF60224.1]
CBM5+CBM73+GH18
  AL537_00495 [AVF57986.1]
CBM5+GH18+CBM5
  AL537_21080 [AVF61801.1]
CBM34+GH13
  AL537_15585 [AVF60647.1]
CBM41+CBM48+GH13
  AL537_25790 [AVF62670.1]
CBM48+GH13
  AL537_25705 [AVF62654.1]
  AL537_25820 (GlgX) [AVF62676.1]
CBM50
  AL537_04370 [AVF58625.1]
  AL537_01640 [AVF58193.1]
CBM50+CBM50+CBM50
  AL537_03105 [AVF58438.1]
CBM69
  AL537_25805 [AVF62673.1]

This is Vibrio diabolicus FDAARGOS_105.